Organism: Magnolia biondii
Source: MapMan bin assignment (PLAZA 5.0)

Xyloglucan (25):
MBI01_g09374_MAGBIO, MBI02_g20484_MAGBIO, MBI05_g28379_MAGBIO, MBI05_g44759_MAGBIO, MBI06_g04694_MAGBIO, MBI06_g13889_MAGBIO, MBI07_g21065_MAGBIO, MBI07_g21928_MAGBIO, MBI10_g16028_MAGBIO, MBI11_g07394_MAGBIO, MBI11_g14402_MAGBIO, MBI11_g32531_MAGBIO, MBI12_g05900_MAGBIO, MBI14_g03937_MAGBIO, MBI14_g30705_MAGBIO, MBI14_g31658_MAGBIO, MBI14_g36926_MAGBIO, MBI15_g10559_MAGBIO, MBI15_g26080_MAGBIO, MBI16_g09476_MAGBIO, MBI16_g16349_MAGBIO, MBI16_g27215_MAGBIO, MBI16_g33969_MAGBIO, MBI16_g35718_MAGBIO, MBI18_g14122_MAGBIO

Xylan (38):
MBI07_g35981_MAGBIO, MBI02_g02988_MAGBIO, MBI01_g38805_MAGBIO, MBI09_g37386_MAGBIO, MBI18_g24934_MAGBIO, MBI11_g34557_MAGBIO, MBI18_g27375_MAGBIO, MBI19_g42084_MAGBIO, MBI03_g07322_MAGBIO, MBI03_g14515_MAGBIO, MBI03_g19571_MAGBIO, MBI06_g18869_MAGBIO, MBI07_g48059_MAGBIO, MBI16_g20891_MAGBIO, MBI16_g13151_MAGBIO, MBI19_g15846_MAGBIO, MBI16_g10989_MAGBIO, MBI03_g07325_MAGBIO, MBI06_g25987_MAGBIO, MBI05_g20542_MAGBIO, MBI09_g37387_MAGBIO, MBI15_g45254_MAGBIO, MBI16_g31803_MAGBIO, MBI17_g12507_MAGBIO, MBI19_g03273_MAGBIO,
MBI15_g15665_MAGBIO, MBI17_g18115_MAGBIO, MBI17_g22252_MAGBIO, MBI04_g23893_MAGBIO, MBI02_g18165_MAGBIO, MBI19_g47934_MAGBIO, MBI15_g03058_MAGBIO, MBI18_g05901_MAGBIO, MBI03_g11316_MAGBIO, MBI17_g39086_MAGBIO, MBI13_g38679_MAGBIO, MBI05_g31761_MAGBIO, MBI19_g14289_MAGBIO

Heteromannan (21):
MBI01_g39689_MAGBIO, MBI03_g29108_MAGBIO, MBI04_g32205_MAGBIO, MBI05_g02662_MAGBIO, MBI06_g04173_MAGBIO, MBI06_g14318_MAGBIO, MBI06_g32755_MAGBIO, MBI06_g37168_MAGBIO, MBI06_g47002_MAGBIO, MBI07_g24337_MAGBIO, MBI07_g30177_MAGBIO, MBI10_g06729_MAGBIO, MBI15_g32295_MAGBIO, MBI15_g46026_MAGBIO, MBI16_g08800_MAGBIO, MBI16_g09351_MAGBIO, MBI16_g25875_MAGBIO, MBI17_g30595_MAGBIO, MBI18_g03877_MAGBIO, MBI18_g05904_MAGBIO, MBI18_g45985_MAGBIO

Arabinogalactan (12):
MBI01_g01220_MAGBIO, MBI01_g03598_MAGBIO, MBI01_g09938_MAGBIO, MBI02_g05873_MAGBIO, MBI03_g11132_MAGBIO, MBI04_g18043_MAGBIO, MBI06_g16619_MAGBIO, MBI06_g33555_MAGBIO, MBI07_g33322_MAGBIO, MBI10_g11202_MAGBIO, MBI12_g09295_MAGBIO, MBI17_g01557_MAGBIO

MapMan bin: Cell wall organisation > hemicellulose
Identifier: 21.2
Parent bin: Cell wall organisation
Child terms with annotated genes: Cell wall organisation > hemicellulose > xyloglucan (25); Cell wall organisation > hemicellulose > xylan (38); Cell wall organisation > hemicellulose > heteromannan (21); Cell wall organisation > hemicellulose > arabinogalactan (12)
